CRISPR-Cas system in Leptospirillum ferriphilum ML-04

Genome GCF_000299235.1 (Other_Bacteria); 1 of 46 orthologous groups present.

- Csa3, CRISPR-associated protein Csa3, CARF domain (COG3415): LFML04_RS09140 (WP_014961582.1, 348 aa), LFML04_RS09740 (WP_014961702.1, 348 aa)
Not found in this genome: Cas3 (COG1203), Csm5 (COG1332), Cmr4 (COG1336), Csm3 (COG1337), Cas2 (COG1343), Cas10 (COG1353), Cmr1 (COG1367), Csm2 (COG1421), Cas4 (COG1468), Csx1 (COG1517), Cas1 (COG1518), Csm4 (COG1567), Cas6 (COG1583), Cmr6 (COG1604), Cas5 (COG1688), Cmr3 (COG1769), Cas7 (COG1857), Cas3 (COG2254), Cmr5 (COG3337), Cas9 (COG3513), Cas7 (COG3649), Csm6 (COG4006), Cas4 (COG4343), Cas6a (COG5551), Cas10d (COG5930), Cas12a (COG5931), Cas3f (COG5932), Cas5f (COG5933), Cas6e (COG5934), Cas6f (COG5935), Cas7f (COG5936), Cas8a4 (COG5937), Cas8b1 (COG5938), Cas8b2 (COG5939), Cas8b3 (COG5940), Cas8c (COG5941), Cas8e (COG5942), Cas8f (COG5943), Cas8g1 (COG5944), Csb1gr7 (COG5945), Csb5gr5 (COG5946), Csc1gr5 (COG5947), Csc2gr7 (COG5948), Cse2gr11 (COG5949), Csx10gr5 (COG5950)
